Peptidoglycan biosynthesis in Novosphingobium hassiacum

Class: Cell wall biogenesis. Proteins placed by automatic annotation (unreviewed entries).

Member: D-alanine--D-alanine ligase (EC 6.3.2.4). Genes: ddl (GGQ88_002633, A0A7W6EWZ2)
  2 D-alanine + ATP = D-alanyl-D-alanine + ADP + phosphate + H(+) [RHEA:11224]
Member: UDP-N-acetylmuramate dehydrogenase (EC 1.3.1.98). Genes: murB (GGQ88_002634, A0A7W6EWU4)
  UDP-N-acetyl-alpha-D-muramate + NADP(+) = UDP-N-acetyl-3-O-(1-carboxyvinyl)-alpha-D-glucosamine + NADPH + H(+) [RHEA:12248]
Member: glutamate racemase (EC 5.1.1.3). Genes: murI (GGQ88_001514, A0A7W5ZWA3)
  L-glutamate = D-glutamate [RHEA:12813]
Member: UDP-N-acetylmuramoyl-L-alanine--D-glutamate ligase (EC 6.3.2.9). Genes: murD (GGQ88_002638, A0A7W5ZY57)
  UDP-N-acetyl-alpha-D-muramoyl-L-alanine + D-glutamate + ATP = UDP-N-acetyl-alpha-D-muramoyl-L-alanyl-D-glutamate + ADP + phosphate + H(+) [RHEA:16429]
Member: UDP-N-acetylglucosamine 1-carboxyvinyltransferase (EC 2.5.1.7). Genes: murA (GGQ88_001437, A0A7W6EVH8)
  phosphoenolpyruvate + UDP-N-acetyl-alpha-D-glucosamine = UDP-N-acetyl-3-O-(1-carboxyvinyl)-alpha-D-glucosamine + phosphate [RHEA:18681]
Member: UDP-N-acetylmuramate--L-alanine ligase (EC 6.3.2.8). Genes: murC (GGQ88_002635, A0A7W5ZWS2)
  UDP-N-acetyl-alpha-D-muramate + L-alanine + ATP = UDP-N-acetyl-alpha-D-muramoyl-L-alanine + ADP + phosphate + H(+) [RHEA:23372]
Member: UDP-N-acetylmuramoyl-L-alanyl-D-glutamate--2,6-diaminopimelate ligase (EC 6.3.2.13). Genes: murE (GGQ88_002641, A0A7W5ZY24)
  UDP-N-acetyl-alpha-D-muramoyl-L-alanyl-D-glutamate + meso-2,6-diaminopimelate + ATP = UDP-N-acetyl-alpha-D-muramoyl-L-alanyl-gamma-D-glutamyl-meso-2,6-diaminopimelate + ADP + phosphate + H(+) [RHEA:23676]
Member: peptidoglycan glycosyltransferase (EC 2.4.99.28). Genes: GGQ88_001792 (A0A7W5ZV28), mrdB (GGQ88_002269, A0A7W5ZX86), mtgA (GGQ88_000875, A0A7W5ZXK0), GGQ88_001001 (A0A7W5ZXU4)
  [GlcNAc-(1->4)-Mur2Ac(oyl-L-Ala-gamma-D-Glu-L-Lys-D-Ala-D-Ala)](n)-di-trans,octa-cis-undecaprenyl diphosphate + beta-D-GlcNAc-(1->4)-Mur2Ac(oyl-L-Ala-gamma-D-Glu-L-Lys-D-Ala-D-Ala)-di-trans,octa-cis-undecaprenyl diphosphate = [GlcNAc-(1->4)-Mur2Ac(oyl-L-Ala-gamma-D-Glu-L-Lys-D-Ala-D-Ala)](n+1)-di-trans,octa-cis-undecaprenyl diphosphate + di-trans,octa-cis-undecaprenyl diphosphate + H(+) [RHEA:23708]
Member: UDP-N-acetylmuramoyl-tripeptide--D-alanyl-D-alanine ligase (EC 6.3.2.10). Genes: murF (GGQ88_002640, A0A7W5ZXL8)
  D-alanyl-D-alanine + UDP-N-acetyl-alpha-D-muramoyl-L-alanyl-gamma-D-glutamyl-meso-2,6-diaminopimelate + ATP = UDP-N-acetyl-alpha-D-muramoyl-L-alanyl-gamma-D-glutamyl-meso-2,6-diaminopimeloyl-D-alanyl-D-alanine + ADP + phosphate + H(+) [RHEA:28374]
Member: phospho-N-acetylmuramoyl-pentapeptide-transferase (EC 2.7.8.13). Genes: mraY (GGQ88_002639, A0A7W5ZWQ3)
  UDP-N-acetyl-alpha-D-muramoyl-L-alanyl-gamma-D-glutamyl-meso-2,6-diaminopimeloyl-D-alanyl-D-alanine + di-trans,octa-cis-undecaprenyl phosphate = di-trans,octa-cis-undecaprenyl diphospho-N-acetyl-alpha-D-muramoyl-L-alanyl-D-glutamyl-meso-2,6-diaminopimeloyl-D-alanyl-D-alanine + UMP [RHEA:28386]
Member: undecaprenyldiphospho-muramoylpentapeptide beta-N-acetylglucosaminyltransferase (EC 2.4.1.227). Genes: murG (GGQ88_002636, A0A7W5ZZU9)
  di-trans,octa-cis-undecaprenyl diphospho-N-acetyl-alpha-D-muramoyl-L-alanyl-D-glutamyl-meso-2,6-diaminopimeloyl-D-alanyl-D-alanine + UDP-N-acetyl-alpha-D-glucosamine = di-trans,octa-cis-undecaprenyl diphospho-[N-acetyl-alpha-D-glucosaminyl-(1->4)]-N-acetyl-alpha-D-muramoyl-L-alanyl-D-glutamyl-meso-2,6-diaminopimeloyl-D-alanyl-D-alanine + UDP + H(+) [RHEA:31227]
Other members. Genes: GGQ88_002458 (A0A7W5ZWG5), GGQ88_001398 (A0A7W5ZXT3), GGQ88_002435 (A0A7W5ZXY4), GGQ88_000909 (A0A7W6EVE9), GGQ88_002305 (A0A7W6EW76), murJ (GGQ88_003238, A0A7W6EX28)
